Citrate cycle (TCA cycle) - Panthera leo (lion)
KEGG pathway plez00020
Organism: Panthera leo (lion) (Eukaryotes > Animals > Mammals > Carnivora)
Projected from a reference pathway through KEGG orthologs, so not all of it need apply to this organism.
Class: Metabolism > Carbohydrate metabolism

The citrate cycle (TCA cycle, Krebs cycle) is an important aerobic pathway for the final steps of the oxidation of carbohydrates and fatty acids. The cycle starts with acetyl-CoA, the activated form of acetate, derived from glycolysis and pyruvate oxidation for carbohydrates and from beta oxidation of fatty acids. The two-carbon acetyl group in acetyl-CoA is transferred to the four-carbon compound of oxaloacetate to form the six-carbon compound of citrate. In a series of reactions two carbons in citrate are oxidized to CO2 and the reaction pathway supplies NADH for use in the oxidative phosphorylation and other metabolic processes. The pathway also supplies important precursor metabolites including 2-oxoglutarate. At the end of the cycle the remaining four-carbon part is transformed back to oxaloacetate. According to the genome sequence data, many organisms seem to lack genes for the full cycle, but contain genes for specific segments.

Citrate cycle (TCA cycle, Krebs cycle) (module M00009, complete in this genome)
(1) Acetyl-CoA + Oxaloacetate <=> Citrate. Citrate + CoA <=> Acetyl-CoA + H2O + Oxaloacetate (R00351, EC 2.3.3.1). Catalysed by citrate synthase: CS (122224699).
(2) Citrate <=> Isocitrate. Citrate <=> cis-Aconitate + H2O (R01325, EC 4.2.1.3). Catalysed by aconitate hydratase: ACO1 (122205241), ACO2 (122225177). Then: Isocitrate <=> cis-Aconitate + H2O (R01900, EC 4.2.1.3). Catalysed by aconitate hydratase: ACO1, ACO2. Alternatively: Citrate <=> Isocitrate (R01324, EC 4.2.1.3). Catalysed by aconitate hydratase: ACO1, ACO2.
(3) Isocitrate => 2-Oxoglutarate. Isocitrate + NADP+ <=> Oxalosuccinate + NADPH + H+ (R01899, EC 1.1.1.42). Catalysed by isocitrate dehydrogenase: IDH2 (122221606), IDH1 (122226563). Then: Oxalosuccinate <=> 2-Oxoglutarate + CO2 (R00268, EC 1.1.1.42). Catalysed by isocitrate dehydrogenase: IDH2, IDH1. Alternatively: Isocitrate + NADP+ <=> 2-Oxoglutarate + CO2 + NADPH + H+ (R00267, EC 1.1.1.42). Catalysed by isocitrate dehydrogenase: IDH2, IDH1. Alternatively: Isocitrate + NAD+ <=> 2-Oxoglutarate + CO2 + NADH + H+ (R00709, EC 1.1.1.41). Catalysed by isocitrate dehydrogenase (NAD+): IDH3G (122200639), IDH3B (122215741), IDH3A (122221493).
(4) 2-Oxoglutarate + Enzyme N6-(lipoyl)lysine => [Dihydrolipoyllysine-residue succinyltransferase] S-succinyldihydrolipoyllysine. 2-Oxoglutarate + Thiamin diphosphate <=> 3-Carboxy-1-hydroxypropyl-ThPP + CO2 (R00621, EC 1.2.4.2). Catalysed by 2-oxoglutarate dehydrogenase E1 component: OGDHL (122202540), OGDH (122205138). Then: 3-Carboxy-1-hydroxypropyl-ThPP + Enzyme N6-(lipoyl)lysine <=> [Dihydrolipoyllysine-residue succinyltransferase] S-succinyldihydrolipoyllysine + Thiamin diphosphate (R03316, EC 1.2.4.2). Catalysed by 2-oxoglutarate dehydrogenase E1 component: OGDHL, OGDH. Alternatively: 2-Oxoglutarate + Enzyme N6-(lipoyl)lysine <=> [Dihydrolipoyllysine-residue succinyltransferase] S-succinyldihydrolipoyllysine + CO2 (R01700, EC 1.2.4.2). Catalysed by 2-oxoglutarate dehydrogenase E1 component: OGDHL, OGDH.
(5) [Dihydrolipoyllysine-residue succinyltransferase] S-succinyldihydrolipoyllysine <=> Succinyl-CoA + Enzyme N6-(dihydrolipoyl)lysine. Succinyl-CoA + Enzyme N6-(dihydrolipoyl)lysine <=> CoA + [Dihydrolipoyllysine-residue succinyltransferase] S-succinyldihydrolipoyllysine (R02570, EC 2.3.1.61). Catalysed by 2-oxoglutarate dehydrogenase E2 component (dihydrolipoamide succinyltransferase): DLST (122222940).
(6) Enzyme N6-(dihydrolipoyl)lysine <=> Enzyme N6-(lipoyl)lysine. Enzyme N6-(dihydrolipoyl)lysine + NAD+ <=> Enzyme N6-(lipoyl)lysine + NADH + H+ (R07618, EC 1.8.1.4). Catalysed by dihydrolipoyl dehydrogenase: DLD (122206182).
(7) Succinyl-CoA <=> Succinate. GTP + Succinate + CoA <=> GDP + Orthophosphate + Succinyl-CoA (R00432, EC 6.2.1.4). Catalysed by succinyl-CoA synthetase alpha subunit: SUCLG1 (122216258); succinyl-CoA synthetase beta subunit: SUCLA2 (122207276), SUCLG2 (122214543). Alternatively: ITP + Succinate + CoA <=> IDP + Orthophosphate + Succinyl-CoA (R00727, EC 6.2.1.4). Catalysed by succinyl-CoA synthetase alpha subunit: SUCLG1; succinyl-CoA synthetase beta subunit: SUCLA2, SUCLG2.
(8) Succinate <=> Fumarate. Quinone + Succinate <=> Hydroquinone + Fumarate (R02164, EC 1.3.5.1). Catalysed by succinate dehydrogenase (ubiquinone) flavoprotein subunit: SDHA (122228775); succinate dehydrogenase (ubiquinone) iron-sulfur subunit: SDHB (122227145); succinate dehydrogenase (ubiquinone) cytochrome b560 subunit: SDHC (122211407); succinate dehydrogenase (ubiquinone) membrane anchor subunit: SDHD (122199192).
(9) Fumarate <=> (S)-Malate. (S)-Malate <=> Fumarate + H2O (R01082, EC 4.2.1.2). Catalysed by fumarate hydratase, class II: FH (122212148).
(10) (S)-Malate <=> Oxaloacetate. (S)-Malate + NAD+ <=> Oxaloacetate + NADH + H+ (R00342, EC 1.1.1.37). Catalysed by malate dehydrogenase: MDH1 (122216113); malate dehydrogenase: MDH2 (122209616).

Pyruvate oxidation, pyruvate => acetyl-CoA (module M00307, complete in this genome)
(1) Pyruvate + Thiamin diphosphate => 2-(alpha-Hydroxyethyl)thiamine diphosphate. Pyruvate + Thiamin diphosphate <=> 2-(alpha-Hydroxyethyl)thiamine diphosphate + CO2 (R00014, EC 1.2.4.1). Catalysed by pyruvate dehydrogenase E1 component subunit alpha: PDHA2 (122217071); pyruvate dehydrogenase E1 component subunit beta: PDHB (122214502).
(2) 2-(alpha-Hydroxyethyl)thiamine diphosphate + Enzyme N6-(lipoyl)lysine <=> [Dihydrolipoyllysine-residue acetyltransferase] S-acetyldihydrolipoyllysine + Thiamin diphosphate (R03270, EC 1.2.4.1). Catalysed by pyruvate dehydrogenase E1 component subunit alpha: PDHA2; pyruvate dehydrogenase E1 component subunit beta: PDHB.
(3) [Dihydrolipoyllysine-residue acetyltransferase] S-acetyldihydrolipoyllysine <=> Acetyl-CoA + Enzyme N6-(dihydrolipoyl)lysine. Acetyl-CoA + Enzyme N6-(dihydrolipoyl)lysine <=> CoA + [Dihydrolipoyllysine-residue acetyltransferase] S-acetyldihydrolipoyllysine (R02569, EC 2.3.1.12). Catalysed by pyruvate dehydrogenase E2 component (dihydrolipoyllysine-residue acetyltransferase): DLAT (122199186).
Alternative to steps 1-3: Pyruvate => Acetyl-CoA. Pyruvate + CoA + NAD+ <=> Acetyl-CoA + CO2 + NADH + H+ (R00209, EC 1.2.1.104). Catalysed by pyruvate dehydrogenase E1 component subunit alpha: PDHA2; pyruvate dehydrogenase E1 component subunit beta: PDHB; dihydrolipoyl dehydrogenase: DLD; pyruvate dehydrogenase E2 component (dihydrolipoyllysine-residue acetyltransferase): DLAT.
(4) Enzyme N6-(dihydrolipoyl)lysine <=> Enzyme N6-(lipoyl)lysine. Reaction R07618 (DLD), as in step 6 of module M00009.

Further reactions
Acetyl-CoA + Oxaloacetate <=> Citrate. ATP + Citrate + CoA <=> ADP + Orthophosphate + Acetyl-CoA + Oxaloacetate (R00352, EC 2.3.3.8). Catalysed by ATP citrate (pro-S)-lyase: ACLY (122207248).
Oxaloacetate => Phosphoenolpyruvate. GTP + Oxaloacetate <=> GDP + Phosphoenolpyruvate + CO2 (R00431, EC 4.1.1.32). Catalysed by phosphoenolpyruvate carboxykinase (GTP): PCK1 (122214861), PCK2 (122222371).
Oxaloacetate => Phosphoenolpyruvate. ITP + Oxaloacetate <=> IDP + Phosphoenolpyruvate + CO2 (R00726, EC 4.1.1.32). Catalysed by phosphoenolpyruvate carboxykinase (GTP): PCK1, PCK2.
Pyruvate => Oxaloacetate. ATP + Pyruvate + HCO3- <=> ADP + Orthophosphate + Oxaloacetate (R00344, EC 6.4.1.1). Catalysed by pyruvate carboxylase: PC (122199624).

Modules complete in this genome
Citrate cycle, first carbon oxidation, oxaloacetate => 2-oxoglutarate (M00010)
Citrate cycle, second carbon oxidation, 2-oxoglutarate => oxaloacetate (M00011)
Gluconeogenesis, oxaloacetate => fructose-6P (M00003)
Citrate cycle (TCA cycle, Krebs cycle) (M00009)
Pyruvate oxidation, pyruvate => acetyl-CoA (M00307)
